A KEGG organism pathway
Organism: Enterobacter hormaechei subsp. hormaechei (Prokaryotes > Bacteria > Enterobacteria > Enterobacter)
Projected from a reference pathway through KEGG orthologs, so not all of it need apply to this organism.

## Reaction sequence 1
1) D-Glyceraldehyde 3-phosphate + Pyruvate <=> 1-Deoxy-D-xylulose 5-phosphate. Pyruvate + D-Glyceraldehyde 3-phosphate <=> 1-Deoxy-D-xylulose 5-phosphate + CO2 (R05636, EC 2.2.1.7). Catalysed by 1-deoxy-D-xylulose-5-phosphate synthase: LI64_04970.
2) 1-Deoxy-D-xylulose 5-phosphate => 2-C-Methyl-D-erythritol 4-phosphate. 2-C-Methyl-D-erythritol 4-phosphate + NADP+ <=> 1-Deoxy-D-xylulose 5-phosphate + NADPH + H+ (R05688, EC 1.1.1.267). Catalysed by 1-deoxy-D-xylulose-5-phosphate reductoisomerase: LI64_04265.
3) 2-C-Methyl-D-erythritol 4-phosphate => 4-(Cytidine 5'-diphospho)-2-C-methyl-D-erythritol. 2-C-Methyl-D-erythritol 4-phosphate + CTP <=> 4-(Cytidine 5'-diphospho)-2-C-methyl-D-erythritol + Diphosphate (R05633, EC 2.7.7.60). Catalysed by 2-C-methyl-D-erythritol 4-phosphate cytidylyltransferase: LI64_16750.
4) 4-(Cytidine 5'-diphospho)-2-C-methyl-D-erythritol => 2-Phospho-4-(cytidine 5'-diphospho)-2-C-methyl-D-erythritol. 4-(Cytidine 5'-diphospho)-2-C-methyl-D-erythritol + ATP <=> 2-Phospho-4-(cytidine 5'-diphospho)-2-C-methyl-D-erythritol + ADP (R05634, EC 2.7.1.148). Catalysed by 4-diphosphocytidyl-2-C-methyl-D-erythritol kinase: LI64_12405.
5) 2-Phospho-4-(cytidine 5'-diphospho)-2-C-methyl-D-erythritol => 2-C-Methyl-D-erythritol 2,4-cyclodiphosphate. 2-Phospho-4-(cytidine 5'-diphospho)-2-C-methyl-D-erythritol <=> 2-C-Methyl-D-erythritol 2,4-cyclodiphosphate + CMP (R05637, EC 4.6.1.12). Catalysed by 2-C-methyl-D-erythritol 2,4-cyclodiphosphate synthase: ispF (LI64_16745).
6) 2-C-Methyl-D-erythritol 2,4-cyclodiphosphate => 1-Hydroxy-2-methyl-2-butenyl 4-diphosphate. 2-C-Methyl-D-erythritol 2,4-cyclodiphosphate + 2 Reduced ferredoxin <=> 1-Hydroxy-2-methyl-2-butenyl 4-diphosphate + H2O + 2 Oxidized ferredoxin (R08689, EC 1.17.7.1). Catalysed by (E)-4-hydroxy-3-methylbut-2-enyl-diphosphate synthase: LI64_15650. Alternatively: 1-Hydroxy-2-methyl-2-butenyl 4-diphosphate + H2O + Oxidized flavodoxin <=> 2-C-Methyl-D-erythritol 2,4-cyclodiphosphate + Reduced flavodoxin (R10859, EC 1.17.7.3). Catalysed by (E)-4-hydroxy-3-methylbut-2-enyl-diphosphate synthase: LI64_15650.
7) 1-Hydroxy-2-methyl-2-butenyl 4-diphosphate => Isopentenyl diphosphate. 1-Hydroxy-2-methyl-2-butenyl 4-diphosphate + 2 Reduced ferredoxin + 2 H+ <=> Isopentenyl diphosphate + 2 Oxidized ferredoxin + H2O (R05884, EC 1.17.7.4). Catalysed by 4-hydroxy-3-methylbut-2-en-1-yl diphosphate reductase: ispH (LI64_03465).
8) Isopentenyl diphosphate <=> Dimethylallyl diphosphate (R01123, EC 5.3.3.2). Catalysed by isopentenyl-diphosphate Delta-isomerase: LI64_17330.

## Reaction sequence 2 (genes listed for only part of it)
1) Dimethylallyl diphosphate + Isopentenyl diphosphate => Geranyl diphosphate. Dimethylallyl diphosphate + Isopentenyl diphosphate <=> Diphosphate + Geranyl diphosphate (R01658, EC 2.5.1.1). Catalysed by farnesyl diphosphate synthase: LI64_04975.
2) Geranyl diphosphate + Isopentenyl diphosphate => trans,trans-Farnesyl diphosphate. Geranyl diphosphate + Isopentenyl diphosphate <=> Diphosphate + trans,trans-Farnesyl diphosphate (R02003, EC 2.5.1.10). Catalysed by farnesyl diphosphate synthase: LI64_04975.
3) trans,trans-Farnesyl diphosphate + Isopentenyl diphosphate => Geranylgeranyl diphosphate. Reaction R02061. No gene is listed for this step.

## Further reactions
* Acetyl-CoA <=> Acetoacetyl-CoA. 2 Acetyl-CoA <=> CoA + Acetoacetyl-CoA (R00238, EC 2.3.1.9). Catalysed by acetyl-CoA C-acetyltransferase: LI64_17190.
* trans-Anhydromevalonate 5-phosphate => Isopentenyl phosphate. trans-Anhydromevalonate 5-phosphate <=> Isopentenyl phosphate + CO2 (R12895, EC 4.1.1.126). Catalysed by flavin prenyltransferase: LI64_14930, LI64_16695.
* 1-Hydroxy-2-methyl-2-butenyl 4-diphosphate => Dimethylallyl diphosphate. Dimethylallyl diphosphate + 2 Oxidized ferredoxin + H2O <=> 1-Hydroxy-2-methyl-2-butenyl 4-diphosphate + 2 Reduced ferredoxin + 2 H+ (R08210, EC 1.17.7.4). Catalysed by 4-hydroxy-3-methylbut-2-en-1-yl diphosphate reductase: ispH.
* trans,trans-Farnesyl diphosphate => di-trans,poly-cis-Undecaprenyl diphosphate. trans,trans-Farnesyl diphosphate + 8 Isopentenyl diphosphate <=> di-trans,poly-cis-Undecaprenyl diphosphate + 8 Diphosphate (R06447, EC 2.5.1.31). Catalysed by undecaprenyl diphosphate synthase: LI64_04270.
* trans,trans-Farnesyl diphosphate => all-trans-Octaprenyl diphosphate. trans,trans-Farnesyl diphosphate + 5 Isopentenyl diphosphate <=> all-trans-Octaprenyl diphosphate + 5 Diphosphate (R09248, EC 2.5.1.90). Catalysed by octaprenyl-diphosphate synthase: LI64_19100.

## Compounds on the reference map, across all species
Pyruvate; Acetyl-CoA; D-Glyceraldehyde 3-phosphate; Isopentenyl diphosphate; Dimethylallyl diphosphate; Acetoacetyl-CoA; Geranyl diphosphate; Geranylgeranyl diphosphate; (S)-3-Hydroxy-3-methylglutaryl-CoA; (R)-Mevalonate; trans,trans-Farnesyl diphosphate; (R)-5-Phosphomevalonate; (2E,6E)-Farnesol; (R)-5-Diphosphomevalonate; all-trans-Hexaprenyl diphosphate; cis-1,4-Polyisoprene; 2-trans,6-trans-Farnesal; all-trans-Nonaprenyl diphosphate; all-trans-Octaprenyl diphosphate; all-trans-Heptaprenyl diphosphate; all-trans-Pentaprenyl diphosphate; Protein C-terminal S-farnesyl-L-cysteine; di-trans,poly-cis-Undecaprenyl diphosphate; Protein C-terminal S-farnesyl-L-cysteine methyl ester; Phytyl diphosphate; ditrans,polycis-Polyprenyl diphosphate; Polyprenol; 2-C-Methyl-D-erythritol 4-phosphate; 4-(Cytidine 5'-diphospho)-2-C-methyl-D-erythritol; 2-Phospho-4-(cytidine 5'-diphospho)-2-C-methyl-D-erythritol; 1-Deoxy-D-xylulose 5-phosphate; 2-C-Methyl-D-erythritol 2,4-cyclodiphosphate; 1-Hydroxy-2-methyl-2-butenyl 4-diphosphate; Isoprene; 2-cis,6-trans-Farnesyl diphosphate; all-trans-Decaprenyl diphosphate; trans,octacis-Decaprenyl diphosphate; Farnesylcysteine; 2-cis,6-cis-Farnesyl diphosphate; tritrans,heptacis-Undecaprenyl diphosphate; trans,polycis-Polyprenyl diphosphate; S-Farnesyl protein; trans,trans-Farnesyl phosphate; Isopentenyl phosphate; (R)-Mevalonate 3-phosphate; (R)-Mevalonate 3,5-bisphosphate; trans-Anhydromevalonate 5-phosphate

Name of this pathway: Terpenoid backbone biosynthesis - Enterobacter hormaechei subsp. hormaechei
KEGG pathway eclz00900
Class: Metabolism > Metabolism of terpenoids and polyketides

Terpenoids, also known as isoprenoids, are a large class of natural products consisting of isoprene (C5) units. There are two biosynthetic pathways, the mevalonate pathway and the non-mevalonate pathway or the MEP/DOXP pathway, for the terpenoid building blocks: isopentenyl diphosphate (IPP) and dimethylallyl diphosphate (DMAPP). The action of prenyltransferases then generates higher-order building blocks: geranyl diphosphate (GPP), farsenyl diphosphate (FPP), and geranylgeranyl diphosphate (GGPP), which are the precursors of monoterpenoids (C10), sesquiterpenoids (C15), and diterpenoids (C20), respectively. Condensation of these building blocks gives rise to the precursors of sterols (C30) and carotenoids (C40). The MEP/DOXP pathway is absent in higher animals and fungi, but in green plants the MEP/DOXP and mevalonate pathways co-exist in separate cellular compartments. The MEP/DOXP pathway, operating in the plastids, is responsible for the formation of essential oil monoterpenes and linalyl acetate, some sesquiterpenes, diterpenes, and carotenoids and phytol. The mevalonate pathway, operating in the cytosol, gives rise to triterpenes, sterols, and most sesquiterpenes.

## Modules complete in this genome
* C10-C20 isoprenoid biosynthesis, bacteria (M00364)
* C5 isoprenoid biosynthesis, non-mevalonate pathway (M00096)

## Related pathways
* Glycolysis / Gluconeogenesis; Ubiquinone and other terpenoid-quinone biosynthesis; Cysteine and methionine metabolism
